Organism: Rasiella rasia RR4-40, genome GCF_011044175.1 (Bacteroidota); 7 of 11 orthologous groups of one pathway present.

- Cdd, Cytidine deaminase (COG0295; EC 3.5.4.5): G5B37_RS12390 (WP_164680341.1, 161 aa)
  (1) cytidine + H2O + H(+) = uridine + NH4(+). (2) 2'-deoxycytidine + H2O + H(+) = 2'-deoxyuridine + NH4(+)
- PyrR, Uracil phosphoribosyltransferase (COG2065; EC 2.4.2.9): G5B37_RS02795 (WP_164678528.1, 179 aa), G5B37_RS14145 (WP_164680667.1, 167 aa)
  UMP + diphosphate = 5-phospho-alpha-D-ribose 1-diphosphate + uracil
- Udk, Uridine kinase (COG0572; EC 2.7.1.48): G5B37_RS00385 (WP_164678074.1, 202 aa)
  (1) uridine + ATP = UMP + ADP + H(+). (2) cytidine + ATP = CMP + ADP + H(+)
- NrdB, Ribonucleotide reductase beta subunit (COG0208; EC 1.17.4.1): G5B37_RS09045 (WP_164679715.1, 325 aa)
  a 2'-deoxyribonucleoside 5'-diphosphate + [thioredoxin]-disulfide + H2O = a ribonucleoside 5'-diphosphate + [thioredoxin]-dithiol
- NrdA, Ribonucleotide reductase alpha subunit (COG0209; EC 1.17.4.1): G5B37_RS09040 (WP_164679714.1, 808 aa)
  a 2'-deoxyribonucleoside 5'-diphosphate + [thioredoxin]-disulfide + H2O = a ribonucleoside 5'-diphosphate + [thioredoxin]-dithiol
- Tdk, Thymidine kinase (COG1435; EC 2.7.1.21): G5B37_RS09785 (WP_164679855.1, 215 aa)
  thymidine + ATP = dTMP + ADP + H(+)
- Udp, Uridine phosphorylase (COG2820; EC 2.4.2.3): G5B37_RS02040 (WP_164678392.1, 293 aa)
  uridine + phosphate = alpha-D-ribose 1-phosphate + uracil
Not found in this genome: SsnA (COG0402), Upp (COG0035), DeoA (COG0213), URH1 (COG1957)

Pathway or system: Pyrimidine salvage.
